Terpenoid backbone biosynthesis - Anaerocellum diazotrophicum
KEGG pathway cdia00900
Organism: Anaerocellum diazotrophicum (Prokaryotes > Bacteria > other Bacillota > Caldicellulosiruptor)
Projected from a reference pathway through KEGG orthologs, so not all of it need apply to this organism.
Only part of this genome's gene assignments is listed here.
Class: Metabolism > Metabolism of terpenoids and polyketides

C5 isoprenoid biosynthesis, non-mevalonate pathway (module M00096, partly present):
(1) D-Glyceraldehyde 3-phosphate + Pyruvate <=> 1-Deoxy-D-xylulose 5-phosphate. Pyruvate + D-Glyceraldehyde 3-phosphate <=> 1-Deoxy-D-xylulose 5-phosphate + CO2 (R05636, EC 2.2.1.7). Catalysed by 1-deoxy-D-xylulose-5-phosphate synthase: dxs (CaldiYA01_12180).
(2) 1-Deoxy-D-xylulose 5-phosphate => 2-C-Methyl-D-erythritol 4-phosphate. 2-C-Methyl-D-erythritol 4-phosphate + NADP+ <=> 1-Deoxy-D-xylulose 5-phosphate + NADPH + H+ (R05688, EC 1.1.1.267). Catalysed by 1-deoxy-D-xylulose-5-phosphate reductoisomerase: dxr (CaldiYA01_07210).
(3) 2-C-Methyl-D-erythritol 4-phosphate => 4-(Cytidine 5'-diphospho)-2-C-methyl-D-erythritol. 2-C-Methyl-D-erythritol 4-phosphate + CTP <=> 4-(Cytidine 5'-diphospho)-2-C-methyl-D-erythritol + Diphosphate (R05633, EC 2.7.7.60). Catalysed by 2-C-methyl-D-erythritol 4-phosphate cytidylyltransferase: ispD (CaldiYA01_09890).
(4) 4-(Cytidine 5'-diphospho)-2-C-methyl-D-erythritol => 2-Phospho-4-(cytidine 5'-diphospho)-2-C-methyl-D-erythritol. 4-(Cytidine 5'-diphospho)-2-C-methyl-D-erythritol + ATP <=> 2-Phospho-4-(cytidine 5'-diphospho)-2-C-methyl-D-erythritol + ADP (R05634, EC 2.7.1.148). Catalysed by 4-diphosphocytidyl-2-C-methyl-D-erythritol kinase: ispE (CaldiYA01_09730).
(5) 2-Phospho-4-(cytidine 5'-diphospho)-2-C-methyl-D-erythritol => 2-C-Methyl-D-erythritol 2,4-cyclodiphosphate. 2-Phospho-4-(cytidine 5'-diphospho)-2-C-methyl-D-erythritol <=> 2-C-Methyl-D-erythritol 2,4-cyclodiphosphate + CMP (R05637, EC 4.6.1.12). Catalysed by 2-C-methyl-D-erythritol 2,4-cyclodiphosphate synthase: ispF (CaldiYA01_13680).
(6) 2-C-Methyl-D-erythritol 2,4-cyclodiphosphate => 1-Hydroxy-2-methyl-2-butenyl 4-diphosphate. 2-C-Methyl-D-erythritol 2,4-cyclodiphosphate + 2 Reduced ferredoxin <=> 1-Hydroxy-2-methyl-2-butenyl 4-diphosphate + H2O + 2 Oxidized ferredoxin (R08689, EC 1.17.7.1). Catalysed by (E)-4-hydroxy-3-methylbut-2-enyl-diphosphate synthase: ispG (CaldiYA01_07230). Alternatively: 1-Hydroxy-2-methyl-2-butenyl 4-diphosphate + H2O + Oxidized flavodoxin <=> 2-C-Methyl-D-erythritol 2,4-cyclodiphosphate + Reduced flavodoxin (R10859, EC 1.17.7.3). Catalysed by (E)-4-hydroxy-3-methylbut-2-enyl-diphosphate synthase: ispG.
(7) 1-Hydroxy-2-methyl-2-butenyl 4-diphosphate => Isopentenyl diphosphate. 1-Hydroxy-2-methyl-2-butenyl 4-diphosphate + 2 Reduced ferredoxin + 2 H+ <=> Isopentenyl diphosphate + 2 Oxidized ferredoxin + H2O (R05884, EC 1.17.7.4). Catalysed by 4-hydroxy-3-methylbut-2-en-1-yl diphosphate reductase: ispH (CaldiYA01_11790).
(8) Isopentenyl diphosphate <=> Dimethylallyl diphosphate. Reaction R01123.

C10-C20 isoprenoid biosynthesis, bacteria (module M00364, partly present):
(1) Dimethylallyl diphosphate + Isopentenyl diphosphate => Geranyl diphosphate. Dimethylallyl diphosphate + Isopentenyl diphosphate <=> Diphosphate + Geranyl diphosphate (R01658, EC 2.5.1.1). Catalysed by geranylgeranyl diphosphate synthase, type II: CaldiYA01_14980.
(2) Geranyl diphosphate + Isopentenyl diphosphate => trans,trans-Farnesyl diphosphate. Geranyl diphosphate + Isopentenyl diphosphate <=> Diphosphate + trans,trans-Farnesyl diphosphate (R02003, EC 2.5.1.10). Catalysed by geranylgeranyl diphosphate synthase, type II: CaldiYA01_14980.
(3) trans,trans-Farnesyl diphosphate + Isopentenyl diphosphate => Geranylgeranyl diphosphate. trans,trans-Farnesyl diphosphate + Isopentenyl diphosphate <=> Diphosphate + Geranylgeranyl diphosphate (R02061, EC 2.5.1.29). Catalysed by geranylgeranyl diphosphate synthase, type II: CaldiYA01_14980.

Further reactions:
- 1-Hydroxy-2-methyl-2-butenyl 4-diphosphate => Dimethylallyl diphosphate. Dimethylallyl diphosphate + 2 Oxidized ferredoxin + H2O <=> 1-Hydroxy-2-methyl-2-butenyl 4-diphosphate + 2 Reduced ferredoxin + 2 H+ (R08210, EC 1.17.7.4). Catalysed by 4-hydroxy-3-methylbut-2-en-1-yl diphosphate reductase: ispH.
- trans,trans-Farnesyl diphosphate => di-trans,poly-cis-Undecaprenyl diphosphate. trans,trans-Farnesyl diphosphate + 8 Isopentenyl diphosphate <=> di-trans,poly-cis-Undecaprenyl diphosphate + 8 Diphosphate (R06447, EC 2.5.1.31). Catalysed by undecaprenyl diphosphate synthase: CaldiYA01_07190.
